Pantothenate and coenzyme A biosynthesis III

Organism: Lolium perenne
Source: Plant Reactome R-LPR-1119394

Inferred computationally, by protein orthology, from the curated rice pathway; names of forms and residue numbers follow that pathway's proteins.

Parent pathway: Cofactor biosyntheses

Steps in order:

Step 1. pantoyl lactone+beta-alanine->pantothenate
Reaction: pantoyl lactone + b-Ala → PanK
Takes place in: cytosol
Enzyme or catalyst: Homologues of pantoate--beta-alanine ligase (LOC_OS03G63490.1), pantoate-beta-alanine ligase activity (EC 6.3.2.1)
Where:
  pantoyl lactone = (R)-pantolactone
  b-Ala = beta-alanine zwitterion
  PanK = (R)-pantothenate
  Homologues of pantoate--beta-alanine ligase (LOC_OS03G63490.1) = any of LOC127295603, KYUSg_chr1.34542
Followed by: step 2

Step 2. Pantothenate kinase
Reaction: PanK + ATP → ADP + PPanK
Takes place in: cytosol
Enzyme or catalyst: Pantothenate kinase.
Where:
  PPanK = (R)-4'-phosphonatopantothenate(3-)
  Pantothenate kinase. = any of KYUSg_chr7.29568, LOC127302595, KYUSg_chr5.37751, KYUSg_chr7.26019
Follows, from another pathway: Pantoate--beta-alanine ligase (in Pantothenate biosynthesis I)

Members (6): KYUSg_chr1.34542, KYUSg_chr5.37751, KYUSg_chr7.26019, KYUSg_chr7.29568, LOC127295603, LOC127302595